L-valine biosynthesis in Pedobacter changchengzhani

Class: Amino-acid biosynthesis. Proteins placed by automatic annotation (unreviewed entries).

Sub-pathway: L-valine from pyruvate
Step 1 of 4: acetolactate synthase (EC 2.2.1.6). Genes: ilvN (EZJ43_12630, A0A4R5MIW3), ilvB (EZJ43_12635, A0A4R5MK53)
  2 pyruvate + H(+) = (2S)-2-acetolactate + CO2 [RHEA:25249]
Step 2 of 4: ketol-acid reductoisomerase (NADP(+)) (EC 1.1.1.86); ketol-acid reductoisomerase [NAD(P)(+)] (EC 1.1.1.383). Genes: ilvC (EZJ43_12620, A0A4R5MJA6)
  (2R)-2,3-dihydroxy-3-methylbutanoate + NADP(+) = (2S)-2-acetolactate + NADPH + H(+) [RHEA:22068]
  (2R,3R)-2,3-dihydroxy-3-methylpentanoate + NADP(+) = (S)-2-ethyl-2-hydroxy-3-oxobutanoate + NADPH + H(+) [RHEA:13493]
Step 3 of 4: dihydroxy-acid dehydratase (EC 4.2.1.9). Genes: ilvD (EZJ43_12645, A0A4R5MIU1)
  (2R)-2,3-dihydroxy-3-methylbutanoate = 3-methyl-2-oxobutanoate + H2O [RHEA:24809]
  (2R,3R)-2,3-dihydroxy-3-methylpentanoate = (S)-3-methyl-2-oxopentanoate + H2O [RHEA:27694]
Step 4 of 4: branched-chain-amino-acid transaminase (EC 2.6.1.42). Genes: ilvE (EZJ43_12650, A0A4R5MJQ8)
  L-leucine + 2-oxoglutarate = 4-methyl-2-oxopentanoate + L-glutamate [RHEA:18321]
  L-valine + 2-oxoglutarate = 3-methyl-2-oxobutanoate + L-glutamate [RHEA:24813]
  L-isoleucine + 2-oxoglutarate = (S)-3-methyl-2-oxopentanoate + L-glutamate [RHEA:24801]
Step 4 of 4: branched-chain-amino-acid transaminase (EC 2.6.1.42). Genes: EZJ43_03375 (A0A4V3A0D2)
  L-isoleucine + 2-oxoglutarate = (S)-3-methyl-2-oxopentanoate + L-glutamate [RHEA:24801]
  L-valine + 2-oxoglutarate = 3-methyl-2-oxobutanoate + L-glutamate [RHEA:24813]
  L-leucine + 2-oxoglutarate = 4-methyl-2-oxopentanoate + L-glutamate [RHEA:18321]
